cytokinins degradation

Organism: Musa balbisiana
Source: MbalbisianaCyc enzyme list, placed on PMN pathways by enzyme name (computationally predicted pathway/genome database)

Identifier: PWY-2841
Synonyms: Cytokinins oxidation
Pathway class: Cytokinin Degradation; Metabolic Clusters
Evidence in the reference record: author statement, experimental
References: PMID 11154345, 12721786

Summary (from the reference record of this pathway):
Cytokinins, which are N6-substituted purine derivatives, are a class of plant hormones that plays important physiological roles in plants, from promotion of cell division, to release of lateral buds from apical dominance or delay of senescence. Cytokinin homeostasis is regulated by the rate of biosynthesis, import, conjugation (mainly in the form of glycosides) and degradation. Cytokinins are irreversibly degraded by cytokinin oxidases which catalyse cleavage of the N6-isopentenyl-side chain resulting in formation of adenine-type compounds. Cytokinins isopentenyladenine, zeatins and their ribosides are cleaved in a single enzymatic step by oxidative side chain cleavage. This activity has been recorded in many plants and is thought to plant a key role in controlling cytokinin levels in plants.

Steps:
1. trans-zeatin riboside + H2O + FAD + H+ => adenosine + 3-methyl-4-trans-hydroxy-2-butenal + FADH2 (EC 1.5.99; RXN-4681)
   no enzyme is linked to this step in the database
2. cis-zeatin + H2O + FAD + H+ => 3-methyl-4-cis-hydroxy-2-butenal + adenine + FADH2 (EC 1.5.99; RXN-4662)
   no enzyme is linked to this step in the database
3. trans-zeatin + H2O + FAD + H+ => adenine + 3-methyl-4-trans-hydroxy-2-butenal + FADH2 (EC 1.5.99; RXN-4661)
   no enzyme is linked to this step in the database
4. isopentenyl adenosine + H2O + FAD + H+ => adenosine + 3-methylbut-2-enal + FADH2 (EC 1.5.99; RXN-4641)
   no enzyme is linked to this step in the database
5. N6-dimethylallyladenine + FAD + H2O + H+ => 3-methylbut-2-enal + adenine + FADH2 (EC 1.5.99; RXN-4621)
   enzyme: isopentenyladenine:FAD oxidoreductase, encoded by ITC1587_BCHR5_G14483, ITC1587_BCHR10_G31362, ITC1587_BCHR3_G07869, ITC1587_BCHR7_G19388

Genes (4): ITC1587_BCHR5_G14483, ITC1587_BCHR10_G31362, ITC1587_BCHR3_G07869, ITC1587_BCHR7_G19388
